# Fryl
Organism: Mus musculus (translated from human by orthology)
Evidence: text mining, prediction, high-throughput screens or automatic expansion of pathway diagrams; not curated as such by hand
Identifier: F8VQ05

Text-mined or predicted regulation:
Ar (Androgen receptor) regulates transcription of Fryl [HTRIdb, ReMap, DoRothEA confidence D; PMID 20610535]
Fos (Protein c-Fos) regulates transcription of Fryl [ENCODE-proximal, PAZAR, DoRothEA confidence D; PMID 20139302]
Transcription factors without a cited paper, each regulates transcription of Fryl: Arid3a, Atf1, Cdx2, Cebpb, Cebpz, Elf3, Eomes, Erg, Foxa2, Foxk2, Foxp1, Gata1, Gtf2b, Hmbox1, Hnf1b, Ikzf1, Irf1, Irf3, Klf6, Maff, Mafg, Nfe2, Onecut1, Pax6, Pbx2, Pknox1, Pou4f2, Sox11, Sox2, Sox6, Tcf4, Terf1, Terf2, Tp63, Tp73, Zeb2, Zfp110, Zfp369, Znf750 [ReMap, DoRothEA confidence D]; Cebpa, Ctcf, E2f1, E2f4, Egr1, Ets1, Gata3, Hnf4a, Mitf, Tfap2c, Tp53 [PAZAR, DoRothEA confidence D]; Cebpg, Meis1, Otx2, Pdx1 [HOCOMOCO, ReMap, DoRothEA confidence C]; Foxa1, Gata2, Tal1 [PAZAR, ReMap, DoRothEA confidence B]; Gabpa, Satb1 [ARACNe-GTEx, ReMap, DoRothEA confidence C]; Hoxb13, Meis2 [JASPAR, ReMap, DoRothEA confidence C]; Nfya [ENCODE-proximal, ReMap, DoRothEA confidence D]; Nfyb, Sp1 [ENCODE-proximal]; Stat1 [JASPAR, PAZAR, DoRothEA confidence C]